TRNA-queuosine biosynthesis in Bifidobacterium reuteri DSM 23975

Class: tRNA modification. Proteins placed by automatic annotation (unreviewed entries).

Member: tRNA-guanosine(34) preQ1 transglycosylase (EC 2.4.2.29). Genes: tgt (BREU_0857, A0A087CXR9)
  7-aminomethyl-7-carbaguanine + guanosine(34) in tRNA = 7-aminomethyl-7-carbaguanosine(34) in tRNA + guanine [RHEA:24104]
